Pathway: Folate transport and metabolism - Actinomyces howellii
KEGG pathway ahw04981
Organism: Actinomyces howellii (Prokaryotes > Bacteria > Actinomycetota > Actinomyces)
Derived from the reference map by orthology, which does not show that the pathway is active here.
Class: Organismal Systems > Digestive system

[Genes]
- ygfA (NCTC11636_02108): 5-formyltetrahydrofolate cyclo-ligase family protein [K01934; EC 6.3.3.2]
- dhfrIII (NCTC11636_02581): Dihydrofolate reductase type 3 [K00287; EC 1.5.1.3]
- glyA1 (NCTC11636_00960): Pyridoxal-phosphate-dependent serine hydroxymethyltransferase 1 [K00600; EC 2.1.2.1]
- thyA (NCTC11636_02582): Thymidylate synthase [K00560; EC 2.1.1.45]
- mmuM (NCTC11636_00030): Homocysteine S-methyltransferase [K00547; EC 2.1.1.10]
